Cysteine biosynthesis in Limnobacter SAORIC-580

Genome GCF_013004065.1 (Betaproteobacteria); 6 of 8 orthologous groups present.

- CysN, Sulfate adenylyltransferase large subunit (COG2895; EC 2.7.7.4): HKT17_RS12170 (WP_171100380.1, 449 aa)
  sulfate + ATP + H(+) = adenosine 5'-phosphosulfate + diphosphate
- CysC, Adenylylsulfate kinase (COG0529; EC 2.7.1.25): HKT17_RS13235 (WP_171100675.1, 191 aa)
  adenosine 5'-phosphosulfate + ATP = 3'-phosphoadenylyl sulfate + ADP + H(+)
- CysH, Phosphoadenylyl sulfate (PAPS) reductase (COG0175; EC 1.8.4.8): HKT17_RS12160 (WP_171100378.1, 265 aa), HKT17_RS12165 (WP_105027150.1, 307 aa)
  [thioredoxin]-disulfide + sulfite + adenosine 3',5'-bisphosphate + 2 H(+) = [thioredoxin]-dithiol + 3'-phosphoadenylyl sulfate
- CysI, Sulfite reductase beta subunit (hemoprotein) (COG0155; EC 1.8.1.2): HKT17_RS12150 (WP_171100374.1, 559 aa)
  hydrogen sulfide + 3 NADP(+) + 3 H2O = sulfite + 3 NADPH + 4 H(+)
- CysE, Serine acetyltransferase (COG1045; EC 2.3.1.30): HKT17_RS06050 (WP_240605695.1, 255 aa)
  L-serine + acetyl-CoA = O-acetyl-L-serine + CoA
- CysK, Cysteine synthase (COG0031; EC 2.5.1.47): HKT17_RS03535 (WP_171097896.1, 300 aa)
  O-acetyl-L-serine + hydrogen sulfide = L-cysteine + acetate
Not found in this genome: MET3 (COG2046), CysJ (COG0369)
